Myo-inositol biosynthesis in Tetradesmus obliquus

Class: Polyol metabolism. Proteins placed by automatic annotation (unreviewed entries).

Sub-pathway: myo-inositol from D-glucose 6-phosphate
Step 1 of 2: inositol-3-phosphate synthase (EC 5.5.1.4). Genes: BQ4739_LOCUS12560 (A0A383WM36)
  D-glucose 6-phosphate = 1D-myo-inositol 3-phosphate [RHEA:10716]
Step 2 of 2: inositol-phosphate phosphatase (EC 3.1.3.25). Genes: BQ4739_LOCUS19605 (A0A383WQF2)
  a myo-inositol phosphate + H2O = myo-inositol + phosphate [RHEA:24056]
